A KEGG organism pathway
Organism: Corynebacterium endometrii (Prokaryotes > Bacteria > Actinomycetota > Corynebacterium)
The steps and any description are KEGG's general ones. This genome's genes are matched to them by orthology.

Reactions:
UDP-N-acetyl-alpha-D-glucosamine => UDP-N-acetyl-3-(1-carboxyvinyl)-D-glucosamine. Phosphoenolpyruvate + UDP-N-acetyl-alpha-D-glucosamine <=> UDP-N-acetyl-3-(1-carboxyvinyl)-D-glucosamine + Orthophosphate (R00660, EC 2.5.1.7). Catalysed by UDP-N-acetylglucosamine 1-carboxyvinyltransferase: murA (CENDO_09350).
UDP-N-acetyl-3-(1-carboxyvinyl)-D-glucosamine => UDP-N-acetylmuramate. UDP-N-acetylmuramate + NAD+ <=> UDP-N-acetyl-3-(1-carboxyvinyl)-D-glucosamine + NADH + H+ (R03191, EC 1.3.1.98). Catalysed by UDP-N-acetylmuramate dehydrogenase: murB (CENDO_01470).
UDP-N-acetylmuramate => UDP-N-acetylmuramoyl-L-alanine. ATP + UDP-N-acetylmuramate + L-Alanine <=> ADP + Orthophosphate + UDP-N-acetylmuramoyl-L-alanine (R03193, EC 6.3.2.8). Catalysed by UDP-N-acetylmuramate--alanine ligase: murC (CENDO_07635).
UDP-N-acetylmuramoyl-L-alanine => UDP-N-acetylmuramoyl-L-alanyl-D-glutamate. ATP + UDP-N-acetylmuramoyl-L-alanine + D-Glutamate <=> ADP + Orthophosphate + UDP-N-acetylmuramoyl-L-alanyl-D-glutamate (R02783, EC 6.3.2.9). Catalysed by UDP-N-acetylmuramoylalanine--D-glutamate ligase: murD (CENDO_07650).
UDP-N-acetylmuramoyl-L-alanyl-gamma-D-glutamyl-L-lysine + D-Alanyl-D-alanine => UDPMurNAc(oyl-L-Ala-D-gamma-Glu-L-Lys-D-Ala-D-Ala). ATP + UDP-N-acetylmuramoyl-L-alanyl-gamma-D-glutamyl-L-lysine + D-Alanyl-D-alanine <=> ADP + Orthophosphate + UDPMurNAc(oyl-L-Ala-D-gamma-Glu-L-Lys-D-Ala-D-Ala) (R04573, EC 6.3.2.10). Catalysed by UDP-N-acetylmuramoyl-tripeptide--D-alanyl-D-alanine ligase: murF (CENDO_07660).
UDPMurNAc(oyl-L-Ala-D-gamma-Glu-L-Lys-D-Ala-D-Ala) + di-trans,poly-cis-Undecaprenyl phosphate => MurAc(oyl-L-Ala-D-gamma-Glu-L-Lys-D-Ala-D-Ala)-diphospho-undecaprenol. UDPMurNAc(oyl-L-Ala-D-gamma-Glu-L-Lys-D-Ala-D-Ala) + di-trans,poly-cis-Undecaprenyl phosphate <=> UMP + MurAc(oyl-L-Ala-D-gamma-Glu-L-Lys-D-Ala-D-Ala)-diphospho-undecaprenol (R05629, EC 2.7.8.13). Catalysed by phospho-N-acetylmuramoyl-pentapeptide-transferase: mraY (CENDO_07655).
MurAc(oyl-L-Ala-D-gamma-Glu-L-Lys-D-Ala-D-Ala)-diphospho-undecaprenol => Undecaprenyl-diphospho-N-acetylmuramoyl-(N-acetylglucosamine)-L-alanyl-gamma-D-glutamyl-L-lysyl-D-alanyl-D-alanine. MurAc(oyl-L-Ala-D-gamma-Glu-L-Lys-D-Ala-D-Ala)-diphospho-undecaprenol + UDP-N-acetyl-alpha-D-glucosamine <=> Undecaprenyl-diphospho-N-acetylmuramoyl-(N-acetylglucosamine)-L-alanyl-gamma-D-glutamyl-L-lysyl-D-alanyl-D-alanine + UDP (R05662, EC 2.4.1.227). Catalysed by UDP-N-acetylglucosamine--N-acetylmuramyl-(pentapeptide) pyrophosphoryl-undecaprenol N-acetylglucosamine transferase: murG (CENDO_07640).
Undecaprenyl-diphospho-N-acetylmuramoyl-(N-acetylglucosamine)-L-alanyl-gamma-D-glutamyl-L-lysyl-D-alanyl-D-alanine => Undecaprenyl-diphospho-N-acetylmuramoyl-(N-acetylglucosamine)-L-alanyl-D-isoglutaminyl-L-lysyl-D-alanyl-D-alanine. ATP + Undecaprenyl-diphospho-N-acetylmuramoyl-(N-acetylglucosamine)-L-alanyl-gamma-D-glutamyl-L-lysyl-D-alanyl-D-alanine + Ammonia <=> ADP + Orthophosphate + Undecaprenyl-diphospho-N-acetylmuramoyl-(N-acetylglucosamine)-L-alanyl-D-isoglutaminyl-L-lysyl-D-alanyl-D-alanine (R05030, EC 6.3.5.13). Catalysed by lipid II isoglutaminyl synthase (glutamine-hydrolysing): CENDO_01000; lipid II isoglutaminyl synthase (glutamine-hydrolysing): CENDO_01005.
UDP-N-acetylmuramoyl-L-alanyl-D-glutamate => UDP-N-acetylmuramoyl-L-alanyl-gamma-D-glutamyl-meso-2,6-diaminopimelate. ATP + UDP-N-acetylmuramoyl-L-alanyl-D-glutamate + meso-2,6-Diaminoheptanedioate <=> ADP + Orthophosphate + UDP-N-acetylmuramoyl-L-alanyl-gamma-D-glutamyl-meso-2,6-diaminopimelate (R02788, EC 6.3.2.13). Catalysed by UDP-N-acetylmuramoyl-L-alanyl-D-glutamate--2,6-diaminopimelate ligase: murE (CENDO_07665).
UDP-N-acetylmuramoyl-L-alanyl-gamma-D-glutamyl-meso-2,6-diaminopimelate + D-Alanyl-D-alanine => UDP-N-acetylmuramoyl-L-alanyl-D-glutamyl-6-carboxy-L-lysyl-D-alanyl-D-alanine. ATP + UDP-N-acetylmuramoyl-L-alanyl-gamma-D-glutamyl-meso-2,6-diaminopimelate + D-Alanyl-D-alanine <=> ADP + Orthophosphate + UDP-N-acetylmuramoyl-L-alanyl-D-glutamyl-6-carboxy-L-lysyl-D-alanyl-D-alanine (R04617, EC 6.3.2.10). Catalysed by UDP-N-acetylmuramoyl-tripeptide--D-alanyl-D-alanine ligase: murF.
UDP-N-acetylmuramoyl-L-alanyl-D-glutamyl-6-carboxy-L-lysyl-D-alanyl-D-alanine + di-trans,poly-cis-Undecaprenyl phosphate => Undecaprenyl-diphospho-N-acetylmuramoyl-L-alanyl-D-glutamyl-meso-2,6-diaminopimeloyl-D-alanyl-D-alanine. UDP-N-acetylmuramoyl-L-alanyl-D-glutamyl-6-carboxy-L-lysyl-D-alanyl-D-alanine + di-trans,poly-cis-Undecaprenyl phosphate <=> UMP + Undecaprenyl-diphospho-N-acetylmuramoyl-L-alanyl-D-glutamyl-meso-2,6-diaminopimeloyl-D-alanyl-D-alanine (R05630, EC 2.7.8.13). Catalysed by phospho-N-acetylmuramoyl-pentapeptide-transferase: mraY.
Undecaprenyl-diphospho-N-acetylmuramoyl-L-alanyl-D-glutamyl-meso-2,6-diaminopimeloyl-D-alanyl-D-alanine => Undecaprenyl-diphospho-N-acetylmuramoyl-(N-acetylglucosamine)-L-alanyl-D-glutamyl-meso-2,6-diaminopimeloyl-D-alanyl-D-alanine. Undecaprenyl-diphospho-N-acetylmuramoyl-L-alanyl-D-glutamyl-meso-2,6-diaminopimeloyl-D-alanyl-D-alanine + UDP-N-acetyl-alpha-D-glucosamine <=> Undecaprenyl-diphospho-N-acetylmuramoyl-(N-acetylglucosamine)-L-alanyl-D-glutamyl-meso-2,6-diaminopimeloyl-D-alanyl-D-alanine + UDP (R05032, EC 2.4.1.227). Catalysed by UDP-N-acetylglucosamine--N-acetylmuramyl-(pentapeptide) pyrophosphoryl-undecaprenol N-acetylglucosamine transferase: murG.
UDP-N-acetyl-3-(1-carboxyvinyl)-D-glucosamine => UDP-N-acetylmuramate. UDP-N-acetylmuramate + NADP+ <=> UDP-N-acetyl-3-(1-carboxyvinyl)-D-glucosamine + NADPH + H+ (R03192, EC 1.3.1.98). Catalysed by UDP-N-acetylmuramate dehydrogenase: murB.
D-Alanine <=> D-Alanyl-D-alanine. ATP + 2 D-Alanine <=> ADP + Orthophosphate + D-Alanyl-D-alanine (R01150, EC 6.3.2.4). Catalysed by D-alanine-D-alanine ligase: ddl (CENDO_05205).
trans,trans-Farnesyl diphosphate => di-trans,poly-cis-Undecaprenyl diphosphate. trans,trans-Farnesyl diphosphate + 8 Isopentenyl diphosphate <=> di-trans,poly-cis-Undecaprenyl diphosphate + 8 Diphosphate (R06447, EC 2.5.1.31). Catalysed by undecaprenyl diphosphate synthase: CENDO_08410.
di-trans,poly-cis-Undecaprenyl diphosphate => di-trans,poly-cis-Undecaprenyl phosphate. di-trans,poly-cis-Undecaprenyl diphosphate + H2O <=> di-trans,poly-cis-Undecaprenyl phosphate + Orthophosphate (R05627, EC 3.6.1.27). Catalysed by undecaprenyl-diphosphatase: uppP (CENDO_05840).

Other genes on the map:
ftsW1 (CENDO_00205): Lipid II flippase FtsW [K03588; EC 2.4.99.28]
ftsW2 (CENDO_07645): Lipid II flippase FtsW [K03588; EC 2.4.99.28]
pbpB (CENDO_07670): Penicillin-binding protein PbpB [K03587; EC 3.4.16.4]
pbpA (CENDO_00200): Penicillin-binding protein A [K05364]
dacB1 (CENDO_02490): D-alanyl-D-alanine carboxypeptidase DacB precursor [K07258; EC 3.4.16.4]
dacB2 (CENDO_10030): D-alanyl-D-alanine carboxypeptidase DacB precursor [K07259; EC 3.4.16.4, 3.4.21.-]

The pathway described above: Peptidoglycan biosynthesis - Corynebacterium endometrii
KEGG pathway cee00550
Class: Metabolism > Glycan biosynthesis and metabolism

Peptidoglycan is a macromolecule made of long aminosugar strands cross-linked by short peptides. It forms the cell wall in bacteria surrounding the cytoplasmic membrane. The glycan strands are typically comprised of repeating N-acetylglucosamine (GlcNAc) and N-acetylmuramic acid (MurNAc) disaccharides. Each MurNAc is linked to a peptide of three to five amino acid residues. Disaccharide subunits are first assembled on the cytoplasmic side of the bacterial membrane on a polyisoprenoid anchor (lipid I and II). Polymerization of disaccharide subunits by transglycosylases and cross-linking of glycan strands by transpeptidases occur on the other side of the membrane. Bacterial cell wall biosynthesis inhibitors form a major class of antibiotics.
